Glyoxylate and dicarboxylate metabolism in Aeromonas media ARB13
Subsystem of AGORA2 Aeromonas media ARB13, a genome-scale metabolic model of Aeromonas media ARB13, version 2.01. It holds 6 reactions and 9 genes.

reaction | equation | compartment | EC | gene rule | PMID
3HBCOAOX: (R)-3-Hydroxybutanoyl-CoA:NADP+ oxidoreductase | (R)-3-hydroxybutanoyl-CoA(4-) + Nicotinamide adenine dinucleotide phosphate <=> Acetoacetyl-CoA + proton + Nicotinamide adenine dinucleotide phosphate - reduced | cytosol | - | Aeromonas_media_ARB13__.RAST.CDS.3800 | -
FDH: Formate Dehydrogenase | Formate + Nicotinamide adenine dinucleotide => Carbon dioxide + Nicotinamide adenine dinucleotide - reduced | cytosol | 1.2.1.2 | Aeromonas_media_ARB13__.RAST.CDS.1295 or Aeromonas_media_ARB13__.RAST.CDS.1294 | -
GLXS: Glyoxylate synthase, reversible | Coenzyme A + proton + L-malate <=> Acetyl-CoA + glyoxylate + Water | cytosol | 2.3.3.9 | Aeromonas_media_ARB13__.RAST.CDS.453 | -
GLXO1: Glyoxylate Oxidase | glyoxylate + Water + Nicotinamide adenine dinucleotide => 2 proton + Nicotinamide adenine dinucleotide - reduced + oxalate(2-) | cytosol | - | Aeromonas_media_ARB13__.RAST.CDS.2581 or Aeromonas_media_ARB13__.RAST.CDS.2240 or Aeromonas_media_ARB13__.RAST.CDS.3065 | -
HPYRI: hydroxypyruvate isomerase | 3-hydroxypyruvate <=> 2-Hydroxy-3-oxopropanoate | cytosol | 5.3.1.22 | Aeromonas_media_ARB13__.RAST.CDS.2929 | -
PGLYCP: Phosphoglycolate Phosphatase | 2-phosphonatoglycolate(3-) + Water => glycolate + hydrogenphosphate | cytosol | 3.1.3.18 | Aeromonas_media_ARB13__.RAST.CDS.1050 | -

Genes: Aeromonas_media_ARB13__.RAST.CDS.3800, Aeromonas_media_ARB13__.RAST.CDS.1295, Aeromonas_media_ARB13__.RAST.CDS.1294, Aeromonas_media_ARB13__.RAST.CDS.2581, Aeromonas_media_ARB13__.RAST.CDS.2240, Aeromonas_media_ARB13__.RAST.CDS.3065, Aeromonas_media_ARB13__.RAST.CDS.453, Aeromonas_media_ARB13__.RAST.CDS.2929, Aeromonas_media_ARB13__.RAST.CDS.1050